One subsystem of EMBL GEMs Brachybacterium muris UCD AY4, a genome-scale metabolic model of Brachybacterium muris UCD AY4: 16 reactions and 6 genes.
The model file names no subsystems; reactions are grouped by the subsystem or pathway that their identifiers have in BiGG, VMH, KEGG or MetaCyc, so a group may be only a fragment of its pathway.

1. Murein D,D-endopeptidase (murein4px4p) (periplasm)
   H2O + Two disacharide linked murein units, tetrapeptide corsslinked tetrapeptide (A2pm->D-ala) (middle of chain) -> Two linked disacharide tetrapeptide murein units (uncrosslinked, middle of chain)  (periplasm)
   Genes: WP_017822876.1

2. Murein lytic transglycosylase (murein4p4p) (periplasm)
   Two linked disacharide tetrapeptide murein units (uncrosslinked, middle of chain) -> 2 N-Acetyl-D-glucosamine(anhydrous)N-Acetylmuramyl-tetrapeptide  (periplasm)

3. GlcNAc-anhMurNAc tetrapeptide transport in via proton symport (periplasm)
   N-Acetyl-D-glucosamine(anhydrous)N-Acetylmuramyl-tetrapeptide [periplasm] + H+ [periplasm] -> N-Acetyl-D-glucosamine(anhydrous)N-Acetylmuramyl-tetrapeptide [cytosol] + H+ [cytosol]

4. N-Acetyl-D-glucosamine(anhydrous)N-Acetylmuramyl-tetrapeptide amidase
   N-Acetyl-D-glucosamine(anhydrous)N-Acetylmuramyl-tetrapeptide + H2O -> L-alanine-D-glutamate-meso-2,6-diaminoheptanedioate-D-alanine + N-Acetyl-D-glucosamine(anhydrous)N-Acetylmuramic acid  (cytosol)
   Genes: WP_052326327.1 or WP_083871718.1

5. Tetrapeptide L,D-carboxypeptidase
   L-alanine-D-glutamate-meso-2,6-diaminoheptanedioate-D-alanine + H2O -> L-alanine-D-glutamate-meso-2,6-diaminoheptanedioate + D-Alanine  (cytosol)

6. UDP-N-acetylmuramate:L-alanyl-gamma-D-glutamyl-meso-diaminopimelate ligase
   L-alanine-D-glutamate-meso-2,6-diaminoheptanedioate + ATP + UDP-N-acetylmuramate -> ADP + H+ + Phosphate + UDP-N-acetylmuramoyl-L-alanyl-D-gamma-glutamyl-meso-2,6-diaminopimelate  (cytosol)

7. N-Acetyl-D-glucosamine(anhydrous)N-Acetylmuramyl beta -1,4-N-acetylglucosaminidase
   N-Acetyl-D-glucosamine(anhydrous)N-Acetylmuramic acid + H2O -> N-Acetyl-D-glucosamine + 1,6-anhydrous-N-Acetylmuramate  (cytosol)
   Genes: WP_017822310.1 or WP_017824377.1 or WP_017824872.1

8. N-acetylglucosamine kinase, EC 2.7.1.59
   N-Acetyl-D-glucosamine + ATP -> N-Acetyl-D-glucosamine 6-phosphate + ADP + H+  (cytosol)

9. 1,6-anhydrous-N-Acetylmuramate kinase
   1,6-anhydrous-N-Acetylmuramate + ATP + H2O -> N-acetylmuramate 6-phosphate + ADP + H+  (cytosol)

10. N-Acetyl-D-glucosamine(anhydrous)N-Acetylmuramyl-tetrapeptide L,D-carboxypeptidase
   N-Acetyl-D-glucosamine(anhydrous)N-Acetylmuramyl-tetrapeptide + H2O -> D-Alanine + N-Acetyl-D-glucosamine(anhydrous)N-Acetylmuramyl-tripeptide  (cytosol)

11. N-Acetyl-D-glucosamine(anhydrous)N-Acetylmuramyl-tripeptide amidase
   N-Acetyl-D-glucosamine(anhydrous)N-Acetylmuramyl-tripeptide + H2O -> L-alanine-D-glutamate-meso-2,6-diaminoheptanedioate + N-Acetyl-D-glucosamine(anhydrous)N-Acetylmuramic acid  (cytosol)
   Genes: WP_052326327.1 or WP_083871718.1

12. N-Acetyl-D-glucosamine(anhydrous)N-Acetylmuramyl-tripeptide beta -1,4-N-acetylglucosaminidase
   N-Acetyl-D-glucosamine(anhydrous)N-Acetylmuramyl-tripeptide + H2O -> N-Acetyl-D-glucosamine + 1,6-anhydrous-N-Acetylmuramyl-tripeptide  (cytosol)
   Genes: WP_017822310.1 or WP_017824377.1 or WP_017824872.1

13. Anhydrous-N-Acetylmuramyl-tripeptide amidase
   1,6-anhydrous-N-Acetylmuramyl-tripeptide + H2O -> L-alanine-D-glutamate-meso-2,6-diaminoheptanedioate + 1,6-anhydrous-N-Acetylmuramate  (cytosol)
   Genes: WP_052326327.1 or WP_083871718.1

14. N-Acetyl-D-glucosamine(anhydrous)N-Acetylmuramyl-tetrapeptide beta -1,4-N-acetylglucosaminidase
   N-Acetyl-D-glucosamine(anhydrous)N-Acetylmuramyl-tetrapeptide + H2O -> N-Acetyl-D-glucosamine + 1,6-anhydrous-N-Acetylmuramyl-tetrapeptide  (cytosol)
   Genes: WP_017822310.1 or WP_017824377.1 or WP_017824872.1

15. Anhydrous-N-Acetylmuramyl-tetrapeptide amidase
   1,6-anhydrous-N-Acetylmuramyl-tetrapeptide + H2O -> L-alanine-D-glutamate-meso-2,6-diaminoheptanedioate-D-alanine + 1,6-anhydrous-N-Acetylmuramate  (cytosol)
   Genes: WP_052326327.1 or WP_083871718.1

16. Murein D,D-endopeptidase (murein5px4p) (periplasm)
   H2O + Two disacharide linked murein units, pentapeptide crosslinked tetrapeptide (A2pm->D-ala) (middle of chain) -> Two linked disacharide pentapeptide and tetrapeptide murein units (uncrosslinked, middle of chain)  (periplasm)
   Genes: WP_017822876.1

Subsystem: Murein Recycling